Organism: Rhizobium deserti. Proteins placed by automatic annotation (unreviewed entries).

Sub-pathway: xanthine from guanine
Step 1 of 1: guanine deaminase (EC 3.5.4.3). Genes: guaD (E2F50_02920, A0A4R5UMI8)
  guanine + H2O + H(+) = xanthine + NH4(+) [RHEA:14665]

Pathway: guanine degradation (purine metabolism) in Rhizobium deserti.
